Organism: Puccinia coronata f. sp. avenae. Proteins placed by automatic annotation (unreviewed entries).

Other members. Genes: PCANC_02292 (A0A2N5T0N6)

Pathway: GDP-L-fucose biosynthesis via de novo pathway (nucleotide-sugar biosynthesis) in Puccinia coronata f. sp. avenae.
